Fatty acid synthesis in Bacteroides finegoldii ERR1022298
Subsystem of AGORA2 Bacteroides finegoldii ERR1022298, a genome-scale metabolic model of Bacteroides finegoldii ERR1022298, version 2.01. It holds 102 reactions and 10 genes.

reaction | equation | compartment | EC | gene rule | PMID
EAR100x: enoyl-[acyl-carrier-protein] reductase (NADH) (n-C10:0) | H+ + NADH + trans-Dec-2-enoyl-[acyl-carrier protein] => Decanoyl-ACP (n-C10:0ACP) + NAD+ | cytosol | 1.3.1.9 | ERR1022298.contigs.RAST.CDS.3553 | -
3OAS120: 3-oxoacyl-[acyl-carrier-protein] synthase (n-C12:0) | Decanoyl-ACP (n-C10:0ACP) + H+ + Malonyl-[acyl-carrier protein] => 3-Oxododecanoyl-[acyl-carrier protein] + acyl carrier protein + CO2 | cytosol | 2.3.1.41 | ERR1022298.contigs.RAST.CDS.2460 and (ERR1022298.contigs.RAST.CDS.108 or ERR1022298.contigs.RAST.CDS.887) | -
3OAR120: 3-oxoacyl-[acyl-carrier-protein] reductase (n-C12:0) | 3-Oxododecanoyl-[acyl-carrier protein] + H+ + NADPH <=> (R)-3-Hydroxydodecanoyl-[acyl-carrier protein] + NADP+ | cytosol | 1.1.1.100 | ERR1022298.contigs.RAST.CDS.578 | -
FAS140ACPrev: Fatty-acyl-ACP synthase (n-C14:0ACP), reversed | acyl carrier protein + CO2 + H2O + Myristoyl-ACP (n-C14:0ACP) + 2 NADP+ => Dodecanoyl-ACP (n-C12:0ACP) + 3 H+ + Malonyl-[acyl-carrier protein] + 2 NADPH | cytosol | - | - | -
3OAS140: 3-oxoacyl-[acyl-carrier-protein] synthase (n-C14:0) | Dodecanoyl-ACP (n-C12:0ACP) + H+ + Malonyl-[acyl-carrier protein] => 3-Oxotetradecanoyl-[acyl-carrier protein] + acyl carrier protein + CO2 | cytosol | 2.3.1.41 | (ERR1022298.contigs.RAST.CDS.108 or ERR1022298.contigs.RAST.CDS.887) and ERR1022298.contigs.RAST.CDS.2460 | -
3OAR140: 3-oxoacyl-[acyl-carrier-protein] reductase (n-C14:0) | 3-Oxotetradecanoyl-[acyl-carrier protein] + H+ + NADPH <=> (R)-3-Hydroxytetradecanoyl-[acyl-carrier protein] + NADP+ | cytosol | 1.1.1.100 | ERR1022298.contigs.RAST.CDS.578 | -
3OAS100: 3-oxoacyl-[acyl-carrier-protein] synthase (n-C10:0) | H+ + Malonyl-[acyl-carrier protein] + Octanoyl-ACP (n-C8:0ACP) => 3-Oxodecanoyl-[acyl-carrier protein] + acyl carrier protein + CO2 | cytosol | 2.3.1.41 | ERR1022298.contigs.RAST.CDS.2460 and (ERR1022298.contigs.RAST.CDS.108 or ERR1022298.contigs.RAST.CDS.887) | -
3OAR100: 3-oxoacyl-[acyl-carrier-protein] reductase (n-C10:0) | 3-Oxodecanoyl-[acyl-carrier protein] + H+ + NADPH <=> (R)-3-Hydroxydecanoyl-[acyl-carrier protein] + NADP+ | cytosol | 1.1.1.100 | ERR1022298.contigs.RAST.CDS.578 | -
3OAS10M11: 10-methyl-undecanoyl-ACPmalonyl-[acyl-carrier-protein] C-acyltransferase (decarboxylating) | 10-methyl-undecanoyl-ACP + H+ + Malonyl-[acyl-carrier protein] => 12-methyl-3-oxo-tridecanoyl-ACP + acyl carrier protein + CO2 | cytosol | 2.3.1.41 | ERR1022298.contigs.RAST.CDS.2460 and (ERR1022298.contigs.RAST.CDS.887 or ERR1022298.contigs.RAST.CDS.108) | -
3OAR12M13: 12-methyl-3-oxo-tridecanoyl-ACPNADP+ oxidoreductase | 12-methyl-3-oxo-tridecanoyl-ACP + H+ + NADPH <=> 12-methyl-3-hydroxy-tridecanoyl-ACP + NADP+ | cytosol | 1.1.1.100 | ERR1022298.contigs.RAST.CDS.578 | -
3OAS10M12: 10-methyl-dodecanoyl-ACPmalonyl-[acyl-carrier-protein] C-acyltransferase (decarboxylating) | 10-methyl-dodecanoyl-ACP + H+ + Malonyl-[acyl-carrier protein] => 12-methyl-3-oxo-tetra-decanoyl-ACP + acyl carrier protein + CO2 | cytosol | 2.3.1.41 | (ERR1022298.contigs.RAST.CDS.887 or ERR1022298.contigs.RAST.CDS.108) and ERR1022298.contigs.RAST.CDS.2460 | -
3OAR12M14: 12-methyl-3-oxo-tetra-decanoyl-ACPNADP+ oxidoreductase | 12-methyl-3-oxo-tetra-decanoyl-ACP + H+ + NADPH <=> 12-methyl-3-hydroxy-tetra-decanoyl-ACP + NADP+ | cytosol | 1.1.1.100 | ERR1022298.contigs.RAST.CDS.578 | -
3HAD12M14: 12-methyl-3-hydroxy-tetra-decanoyl-ACP hydro-lyase | 12-methyl-3-hydroxy-tetra-decanoyl-ACP => 12-methyl-trans-tetra-dec-2-enoyl-ACP + H2O | cytosol | 4.2.1.59 | - | -
EAR12M14x: 12-methyl-trans-tetra-dec-2-enoyl-ACPNAD+ oxidoreductase (A-specific) | 12-methyl-trans-tetra-dec-2-enoyl-ACP + H+ + NADH => 12-methyl-tetra-decanoyl-ACP + NAD+ | cytosol | 1.3.1.9 | ERR1022298.contigs.RAST.CDS.3553 | -
3OAS12M14: 12-methyl-tetra-decanoyl-ACPmalonyl-[acyl-carrier-protein] C-acyltransferase (decarboxylating) | 12-methyl-tetra-decanoyl-ACP + H+ + Malonyl-[acyl-carrier protein] => 14-methyl-3-oxo-hexa-decanoyl-ACP + acyl carrier protein + CO2 | cytosol | 2.3.1.41 | (ERR1022298.contigs.RAST.CDS.108 or ERR1022298.contigs.RAST.CDS.887) and ERR1022298.contigs.RAST.CDS.2460 | -
3OAR14M16: 14-methyl-3-oxo-hexa-decanoyl-ACPNADP+ oxidoreductase | 14-methyl-3-oxo-hexa-decanoyl-ACP + H+ + NADPH <=> 14-methyl-3-hydroxy-hexa-decanoyl-ACP + NADP+ | cytosol | 1.1.1.100 | ERR1022298.contigs.RAST.CDS.578 | -
3HAD14M16: 14-methyl-3-hydroxy-hexa-decanoyl-ACP hydro-lyase | 14-methyl-3-hydroxy-hexa-decanoyl-ACP => 14-methyl-trans-hexa-dec-2-enoyl-ACP + H2O | cytosol | 4.2.1.59 | - | -
EAR14M16x: 14-methyl-trans-hexa-dec-2-enoyl-ACPNAD+ oxidoreductase (A-specific) | 14-methyl-trans-hexa-dec-2-enoyl-ACP + H+ + NADH => 14-methyl-hexa-decanoyl-ACP + NAD+ | cytosol | 1.3.1.9 | ERR1022298.contigs.RAST.CDS.3553 | -
3OAS11M12: 11-methyl-dodecanoyl-ACPmalonyl-[acyl-carrier-protein] C-acyltransferase (decarboxylating) | 11-methyl-dodecanoyl-ACP + H+ + Malonyl-[acyl-carrier protein] => 13-methyl-3-oxo-tetra-decanoyl-ACP + acyl carrier protein + CO2 | cytosol | 2.3.1.41 | (ERR1022298.contigs.RAST.CDS.108 or ERR1022298.contigs.RAST.CDS.887) and ERR1022298.contigs.RAST.CDS.2460 | -
3OAR13M14: 13-methyl-3-oxo-tetra-decanoyl-ACPNADP+ oxidoreductase | 13-methyl-3-oxo-tetra-decanoyl-ACP + H+ + NADPH <=> 13-methyl-3-hydroxy-tetra-decanoyl-ACP + NADP+ | cytosol | 1.1.1.100 | ERR1022298.contigs.RAST.CDS.578 | -
3HAD13M14: 13-methyl-3-hydroxy-tetra-decanoyl-ACP hydro-lyase | 13-methyl-3-hydroxy-tetra-decanoyl-ACP => 13-methyl-trans-tetra-dec-2-enoyl-ACP + H2O | cytosol | 4.2.1.59 | - | -
EAR13M14x: 13-methyl-trans-tetra-dec-2-enoyl-ACPNAD+ oxidoreductase (A-specific) | 13-methyl-trans-tetra-dec-2-enoyl-ACP + H+ + NADH => 13-methyl-tetra-decanoyl-ACP + NAD+ | cytosol | 1.3.1.9 | ERR1022298.contigs.RAST.CDS.3553 | -
3OAS13M14: 13-methyl-tetra-decanoyl-ACPmalonyl-[acyl-carrier-protein] C-acyltransferase (decarboxylating) | 13-methyl-tetra-decanoyl-ACP + H+ + Malonyl-[acyl-carrier protein] => 15-methyl-3-oxo-hexa-decanoyl-ACP + acyl carrier protein + CO2 | cytosol | 2.3.1.41 | (ERR1022298.contigs.RAST.CDS.887 or ERR1022298.contigs.RAST.CDS.108) and ERR1022298.contigs.RAST.CDS.2460 | -
3OAR15M16: 15-methyl-3-oxo-hexa-decanoyl-ACPNADP+ oxidoreductase | 15-methyl-3-oxo-hexa-decanoyl-ACP + H+ + NADPH <=> 15-methyl-3-hydroxy-hexa-decanoyl-ACP + NADP+ | cytosol | 1.1.1.100 | ERR1022298.contigs.RAST.CDS.578 | -
3HAD15M16: 15-methyl-3-hydroxy-hexa-decanoyl-ACP hydro-lyase | 15-methyl-3-hydroxy-hexa-decanoyl-ACP => 15-methyl-trans-hexa-dec-2-enoyl-ACP + H2O | cytosol | 4.2.1.59 | - | -
EAR15M16x: 15-methyl-trans-hexa-dec-2-enoyl-ACPNAD+ oxidoreductase (A-specific) | 15-methyl-trans-hexa-dec-2-enoyl-ACP + H+ + NADH => 15-methyl-hexa-decanoyl-ACP + NAD+ | cytosol | 1.3.1.9 | ERR1022298.contigs.RAST.CDS.3553 | -
3OAS12M13: 12-methyl-tridecanoyl-ACPmalonyl-[acyl-carrier-protein] C-acyltransferase (decarboxylating) | 12-methyl-tridecanoyl-ACP + H+ + Malonyl-[acyl-carrier protein] => 14-methyl-3-oxo-pentadecanoyl-ACP + acyl carrier protein + CO2 | cytosol | 2.3.1.41 | (ERR1022298.contigs.RAST.CDS.887 or ERR1022298.contigs.RAST.CDS.108) and ERR1022298.contigs.RAST.CDS.2460 | -
3OAR14M15: 14-methyl-3-oxo-pentadecanoyl-ACPNADP+ oxidoreductase | 14-methyl-3-oxo-pentadecanoyl-ACP + H+ + NADPH <=> 14-methyl-3-hydroxy-pentadecanoyl-ACP + NADP+ | cytosol | 1.1.1.100 | ERR1022298.contigs.RAST.CDS.578 | -
3OAS160: 3-oxoacyl-[acyl-carrier-protein] synthase (n-C16:0) | H+ + Malonyl-[acyl-carrier protein] + Myristoyl-ACP (n-C14:0ACP) => 3-Oxohexadecanoyl-[acyl-carrier protein] + acyl carrier protein + CO2 | cytosol | 2.3.1.41 | (ERR1022298.contigs.RAST.CDS.887 or ERR1022298.contigs.RAST.CDS.108) and ERR1022298.contigs.RAST.CDS.2460 | -
3OAR160: 3-oxoacyl-[acyl-carrier-protein] reductase (n-C16:0) | 3-Oxohexadecanoyl-[acyl-carrier protein] + H+ + NADPH <=> R-3-hydroxypalmitoyl-[acyl-carrier protein] + NADP+ | cytosol | 1.1.1.100 | ERR1022298.contigs.RAST.CDS.578 | -
3OAS180: 3-oxoacyl-[acyl-carrier-protein] synthase (n-C18:0) | H+ + Malonyl-[acyl-carrier protein] + Palmitoyl-ACP (n-C16:0ACP) => 3-Oxooctadecanoyl-[acyl-carrier protein] + acyl carrier protein + CO2 | cytosol | 2.3.1.41 | (ERR1022298.contigs.RAST.CDS.887 or ERR1022298.contigs.RAST.CDS.108) and ERR1022298.contigs.RAST.CDS.2460 | -
3OAR180: 3-oxoacyl-[acyl-carrier-protein] reductase (n-C18:0) | 3-Oxooctadecanoyl-[acyl-carrier protein] + H+ + NADPH <=> (R)-3-Hydroxyoctadecanoyl-[acyl-carrier protein] + NADP+ | cytosol | 1.1.1.100 | ERR1022298.contigs.RAST.CDS.578 | -
3OAS2M3: 2-methylpropionyl-ACPmalonyl-[acyl-carrier-protein] C-acyltransferase (decarboxylating) | 2-methylpropionyl-ACP,isobutyryl-ACP + H+ + Malonyl-[acyl-carrier protein] => 4-methyl-3-oxo-pentanoyl-ACP + acyl carrier protein + CO2 | cytosol | 2.3.1.41 | ERR1022298.contigs.RAST.CDS.2460 and (ERR1022298.contigs.RAST.CDS.108 or ERR1022298.contigs.RAST.CDS.887) | -
3OAR4M5: 4-methyl-3-oxo-pentanoyl-ACPNADP+ oxidoreductase | 4-methyl-3-oxo-pentanoyl-ACP + H+ + NADPH <=> 4-methyl-3-hydroxy-pentanoyl-ACP + NADP+ | cytosol | 1.1.1.100 | ERR1022298.contigs.RAST.CDS.578 | -
3OAS3M4: 3-methylbutanoyl-ACPmalonyl-[acyl-carrier-protein] C-acyltransferase (decarboxylating) | 3-methylbutanoyl-ACP,isovaleryl-ACP + H+ + Malonyl-[acyl-carrier protein] => 5-methyl-3-oxo-hexanoyl-ACP + acyl carrier protein + CO2 | cytosol | 2.3.1.41 | ERR1022298.contigs.RAST.CDS.2460 and (ERR1022298.contigs.RAST.CDS.108 or ERR1022298.contigs.RAST.CDS.887) | -
3OAR5M6: 5-methyl-3-oxo-hexanoyl-ACPNADP+ oxidoreductase | 5-methyl-3-oxo-hexanoyl-ACP + H+ + NADPH <=> 5-methyl-3-hydroxy-hexanoyl-ACP + NADP+ | cytosol | 1.1.1.100 | ERR1022298.contigs.RAST.CDS.578 | -
3HAD5M6: 5-methyl-3-hydroxy-hexanoyl-ACP hydro-lyase | 5-methyl-3-hydroxy-hexanoyl-ACP => 5-methyl-trans-hex-2-enoyl-ACP + H2O | cytosol | 4.2.1.59 | - | -
EAR5M6x: 5-methyl-trans-hex-2-enoyl-ACPNAD+ oxidoreductase (A-specific) | 5-methyl-trans-hex-2-enoyl-ACP + H+ + NADH => 5-methyl-hexanoyl-ACP + NAD+ | cytosol | 1.3.1.9 | ERR1022298.contigs.RAST.CDS.3553 | -
3OAS5M6: 5-methyl-hexanoyl-ACPmalonyl-[acyl-carrier-protein] C-acyltransferase (decarboxylating) | 5-methyl-hexanoyl-ACP + H+ + Malonyl-[acyl-carrier protein] => 7-methyl-3-oxo-octanoyl-ACP + acyl carrier protein + CO2 | cytosol | 2.3.1.41 | (ERR1022298.contigs.RAST.CDS.887 or ERR1022298.contigs.RAST.CDS.108) and ERR1022298.contigs.RAST.CDS.2460 | -
3OAR7M8: 7-methyl-3-oxo-octanoyl-ACPNADP+ oxidoreductase | 7-methyl-3-oxo-octanoyl-ACP + H+ + NADPH <=> 7-methyl-3-hydroxy-octanoyl-ACP + NADP+ | cytosol | 1.1.1.100 | ERR1022298.contigs.RAST.CDS.578 | -
3HAD7M8: 7-methyl-3-hydroxy-octanoyl-ACP hydro-lyase | 7-methyl-3-hydroxy-octanoyl-ACP => 7-methyl-trans-oct-2-enoyl-ACP + H2O | cytosol | 4.2.1.59 | - | -
EAR7M8x: 7-methyl-trans-oct-2-enoyl-ACPNAD+ oxidoreductase (A-specific) | 7-methyl-trans-oct-2-enoyl-ACP + H+ + NADH => 7-methyl-octanoyl-ACP + NAD+ | cytosol | 1.3.1.9 | ERR1022298.contigs.RAST.CDS.3553 | -
3OAS7M8: 7-methyl-octanoyl-ACPmalonyl-[acyl-carrier-protein] C-acyltransferase (decarboxylating) | 7-methyl-octanoyl-ACP + H+ + Malonyl-[acyl-carrier protein] => 9-methyl-3-oxo-decanoyl-ACP + acyl carrier protein + CO2 | cytosol | 2.3.1.41 | ERR1022298.contigs.RAST.CDS.2460 and (ERR1022298.contigs.RAST.CDS.887 or ERR1022298.contigs.RAST.CDS.108) | -
3OAR9M10: 9-methyl-3-oxo-decanoyl-ACPNADP+ oxidoreductase | 9-methyl-3-oxo-decanoyl-ACP + H+ + NADPH <=> 9-methyl-3-hydroxy-decanoyl-ACP + NADP+ | cytosol | 1.1.1.100 | ERR1022298.contigs.RAST.CDS.578 | -
3HAD9M10: 9-methyl-3-hydroxy-decanoyl-ACP hydro-lyase | 9-methyl-3-hydroxy-decanoyl-ACP => 9-methyl-trans-dec-2-enoyl-ACP + H2O | cytosol | 4.2.1.59 | - | -
EAR9M10x: 9-methyl-trans-dec-2-enoyl-ACPNAD+ oxidoreductase (A-specific) | 9-methyl-trans-dec-2-enoyl-ACP + H+ + NADH => 9-methyl-decanoyl-ACP + NAD+ | cytosol | 1.3.1.9 | ERR1022298.contigs.RAST.CDS.3553 | -
3OAS9M10: 9-methyl-decanoyl-ACPmalonyl-[acyl-carrier-protein] C-acyltransferase (decarboxylating) | 9-methyl-decanoyl-ACP + H+ + Malonyl-[acyl-carrier protein] => 11-methyl-3-oxo-dodecanoyl-ACP + acyl carrier protein + CO2 | cytosol | 2.3.1.41 | ERR1022298.contigs.RAST.CDS.2460 and (ERR1022298.contigs.RAST.CDS.108 or ERR1022298.contigs.RAST.CDS.887) | -
3OAR11M12: 11-methyl-3-oxo-dodecanoyl-ACPNADP+ oxidoreductase | 11-methyl-3-oxo-dodecanoyl-ACP + H+ + NADPH <=> 11-methyl-3-hydroxy-dodecanoyl-ACP + NADP+ | cytosol | 1.1.1.100 | ERR1022298.contigs.RAST.CDS.578 | -
3HAD11M12: 11-methyl-3-hydroxy-dodecanoyl-ACP hydro-lyase | 11-methyl-3-hydroxy-dodecanoyl-ACP => 11-methyl-trans-dodec-2-enoyl-ACP + H2O | cytosol | 4.2.1.59 | - | -
EAR11M12x: 11-methyl-trans-dodec-2-enoyl-ACPNAD+ oxidoreductase (A-specific) | 11-methyl-trans-dodec-2-enoyl-ACP + H+ + NADH => 11-methyl-dodecanoyl-ACP + NAD+ | cytosol | 1.3.1.9 | ERR1022298.contigs.RAST.CDS.3553 | -
3OAS4M3O6: 4-methyl-3-oxo-hexanoyl-ACPmalonyl-[acyl-carrier-protein] C-acyltransferase (decarboxylating) | 2-methylbutanoyl-ACP,2-methylbutyryl-ACP + H+ + Malonyl-[acyl-carrier protein] => 4-methyl-3-oxo-hexanoyl-ACP + acyl carrier protein + CO2 | cytosol | 2.3.1.41 | ERR1022298.contigs.RAST.CDS.2460 and (ERR1022298.contigs.RAST.CDS.108 or ERR1022298.contigs.RAST.CDS.887) | -
3OAR4M6: 4-methyl-3-oxo-hexanoyl-ACPNADP+ oxidoreductase | 4-methyl-3-oxo-hexanoyl-ACP + H+ + NADPH <=> 4-methyl-3-hydroxy-hexanoyl-ACP + NADP+ | cytosol | 1.1.1.100 | ERR1022298.contigs.RAST.CDS.578 | -
3HAD4M6: 4-methyl-3-hydroxy-hexanoyl-ACP hydro-lyase | 4-methyl-3-hydroxy-hexanoyl-ACP => 4-methyl-trans-hex-2-enoyl-ACP + H2O | cytosol | 4.2.1.59 | - | -
EAR4M6x: 4-methyl-trans-hex-2-enoyl-ACPNAD+ oxidoreductase (A-specific) | 4-methyl-trans-hex-2-enoyl-ACP + H+ + NADH => 4-methyl-hexanoyl-ACP + NAD+ | cytosol | 1.3.1.9 | ERR1022298.contigs.RAST.CDS.3553 | -
3OAS4M6: 4-methyl-hexanoyl-ACPmalonyl-[acyl-carrier-protein] C-acyltransferase (decarboxylating) | 4-methyl-hexanoyl-ACP + H+ + Malonyl-[acyl-carrier protein] => 6-methyl-3-oxo-octanoyl-ACP + acyl carrier protein + CO2 | cytosol | 2.3.1.41 | (ERR1022298.contigs.RAST.CDS.887 or ERR1022298.contigs.RAST.CDS.108) and ERR1022298.contigs.RAST.CDS.2460 | -
3OAR6M8: 6-methyl-3-oxo-octanoyl-ACPNADP+ oxidoreductase | 6-methyl-3-oxo-octanoyl-ACP + H+ + NADPH <=> 6-methyl-3-hydroxy-octanoyl-ACP + NADP+ | cytosol | 1.1.1.100 | ERR1022298.contigs.RAST.CDS.578 | -
3HAD6M8: 6-methyl-3-hydroxy-octanoyl-ACP hydro-lyase | 6-methyl-3-hydroxy-octanoyl-ACP => 6-methyl-trans-oct-2-enoyl-ACP + H2O | cytosol | 4.2.1.59 | - | -
EAR6M8x: 6-methyl-trans-oct-2-enoyl-ACPNAD+ oxidoreductase (A-specific) | 6-methyl-trans-oct-2-enoyl-ACP + H+ + NADH => 6-methyl-octanoyl-ACP + NAD+ | cytosol | 1.3.1.9 | ERR1022298.contigs.RAST.CDS.3553 | -
3OAS6M8: 6-methyl-octanoyl-ACPmalonyl-[acyl-carrier-protein] C-acyltransferase (decarboxylating) | 6-methyl-octanoyl-ACP + H+ + Malonyl-[acyl-carrier protein] => 8-methyl-3-oxo-decanoyl-ACP + acyl carrier protein + CO2 | cytosol | 2.3.1.41 | (ERR1022298.contigs.RAST.CDS.108 or ERR1022298.contigs.RAST.CDS.887) and ERR1022298.contigs.RAST.CDS.2460 | -
3OAR8M10: 8-methyl-3-oxo-decanoyl-ACPNADP+ oxidoreductase | 8-methyl-3-oxo-decanoyl-ACP + H+ + NADPH <=> 8-methyl-3-hydroxy-decanoyl-ACP + NADP+ | cytosol | 1.1.1.100 | ERR1022298.contigs.RAST.CDS.578 | -
3HAD8M10: 8-methyl-3-hydroxy-decanoyl-ACP hydro-lyase | 8-methyl-3-hydroxy-decanoyl-ACP => 8-methyl-trans-dec-2-enoyl-ACP + H2O | cytosol | 4.2.1.59 | - | -
EAR8M10x: 8-methyl-trans-dec-2-enoyl-ACPNAD+ oxidoreductase (A-specific) | 8-methyl-trans-dec-2-enoyl-ACP + H+ + NADH => 8-methyl-decanoyl-ACP + NAD+ | cytosol | 1.3.1.9 | ERR1022298.contigs.RAST.CDS.3553 | -
3OAS8M10: 8-methyl-decanoyl-ACPmalonyl-[acyl-carrier-protein] C-acyltransferase (decarboxylating) | 8-methyl-decanoyl-ACP + H+ + Malonyl-[acyl-carrier protein] => 10-methyl-3-oxo-dodecanoyl-ACP + acyl carrier protein + CO2 | cytosol | 2.3.1.41 | ERR1022298.contigs.RAST.CDS.2460 and (ERR1022298.contigs.RAST.CDS.108 or ERR1022298.contigs.RAST.CDS.887) | -
3OAR10M12: 10-methyl-3-oxo-dodecanoyl-ACPNADP+ oxidoreductase | 10-methyl-3-oxo-dodecanoyl-ACP + H+ + NADPH <=> 10-methyl-3-hydroxy-dodecanoyl-ACP + NADP+ | cytosol | 1.1.1.100 | ERR1022298.contigs.RAST.CDS.578 | -
3HAD10M12: 10-methyl-3-hydroxy-dodecanoyl-ACP hydro-lyase | 10-methyl-3-hydroxy-dodecanoyl-ACP => 10-methyl-trans-dodec-2-enoyl-ACP + H2O | cytosol | 4.2.1.59 | - | -
EAR10M12x: 10-methyl-trans-dodec-2-enoyl-ACPNAD+ oxidoreductase (A-specific) | 10-methyl-trans-dodec-2-enoyl-ACP + H+ + NADH => 10-methyl-dodecanoyl-ACP + NAD+ | cytosol | 1.3.1.9 | ERR1022298.contigs.RAST.CDS.3553 | -
3OAS4M5: 4-methyl-pentanoyl-ACPmalonyl-[acyl-carrier-protein] C-acyltransferase (decarboxylating) | 4-methyl-pentanoyl-ACP + H+ + Malonyl-[acyl-carrier protein] => 6-methyl-3-oxo-heptanoyl-ACP + acyl carrier protein + CO2 | cytosol | 2.3.1.41 | (ERR1022298.contigs.RAST.CDS.108 or ERR1022298.contigs.RAST.CDS.887) and ERR1022298.contigs.RAST.CDS.2460 | -
3OAR6M7: 6-methyl-3-oxo-heptanoyl-ACPNADP+ oxidoreductase | 6-methyl-3-oxo-heptanoyl-ACP + H+ + NADPH <=> 6-methyl-3-hydroxy-heptanoyl-ACP + NADP+ | cytosol | 1.1.1.100 | ERR1022298.contigs.RAST.CDS.578 | -
3OAS60: 3-oxoacyl-[acyl-carrier-protein] synthase (n-C6:0) | Butyryl-ACP (n-C4:0ACP) + H+ + Malonyl-[acyl-carrier protein] => 3-Oxohexanoyl-[acyl-carrier protein] + acyl carrier protein + CO2 | cytosol | 2.3.1.41 | (ERR1022298.contigs.RAST.CDS.108 or ERR1022298.contigs.RAST.CDS.887) and ERR1022298.contigs.RAST.CDS.2460 | -
3OAR60: 3-oxoacyl-[acyl-carrier-protein] reductase (n-C6:0) | 3-Oxohexanoyl-[acyl-carrier protein] + H+ + NADPH <=> (R)-3-Hydroxyhexanoyl-[acyl-carrier protein] + NADP+ | cytosol | 1.1.1.100 | ERR1022298.contigs.RAST.CDS.578 | -
3OAS6M7: 6-methyl-heptanoyl-ACPmalonyl-[acyl-carrier-protein] C-acyltransferase (decarboxylating) | 6-methyl-heptanoyl-ACP + H+ + Malonyl-[acyl-carrier protein] => 8-methyl-3-oxo-nonanoyl-ACP + acyl carrier protein + CO2 | cytosol | 2.3.1.41 | ERR1022298.contigs.RAST.CDS.2460 and (ERR1022298.contigs.RAST.CDS.887 or ERR1022298.contigs.RAST.CDS.108) | -
3OAR8M9: 8-methyl-3-oxo-nonanoyl-ACPNADP+ oxidoreductase | 8-methyl-3-oxo-nonanoyl-ACP + H+ + NADPH <=> 8-methyl-3-hydroxy-nonanoyl-ACP + NADP+ | cytosol | 1.1.1.100 | ERR1022298.contigs.RAST.CDS.578 | -
3OAS80: 3-oxoacyl-[acyl-carrier-protein] synthase (n-C8:0) | H+ + Hexanoyl-ACP (n-C6:0ACP) + Malonyl-[acyl-carrier protein] => 3-Oxooctanoyl-[acyl-carrier protein] + acyl carrier protein + CO2 | cytosol | 2.3.1.41 | ERR1022298.contigs.RAST.CDS.2460 and (ERR1022298.contigs.RAST.CDS.108 or ERR1022298.contigs.RAST.CDS.887) | -
3OAR80: 3-oxoacyl-[acyl-carrier-protein] reductase (n-C8:0) | 3-Oxooctanoyl-[acyl-carrier protein] + H+ + NADPH <=> (R)-3-Hydroxyoctanoyl-[acyl-carrier protein] + NADP+ | cytosol | 1.1.1.100 | ERR1022298.contigs.RAST.CDS.578 | -
3OAS8M9: 8-methyl-nonanoyl-ACPmalonyl-[acyl-carrier-protein] C-acyltransferase (decarboxylating) | 8-methyl-nonanoyl-ACP + H+ + Malonyl-[acyl-carrier protein] => 10-methyl-3-oxo-undecanoyl-ACP + acyl carrier protein + CO2 | cytosol | 2.3.1.41 | (ERR1022298.contigs.RAST.CDS.887 or ERR1022298.contigs.RAST.CDS.108) and ERR1022298.contigs.RAST.CDS.2460 | -
3OAR10M11: 10-methyl-3-oxo-undecanoyl-ACPNADP+ oxidoreductase | 10-methyl-3-oxo-undecanoyl-ACP + H+ + NADPH <=> 10-methyl-3-hydroxy-undecanoyl-ACP + NADP+ | cytosol | 1.1.1.100 | ERR1022298.contigs.RAST.CDS.578 | -
KAS14: beta-ketoacyl-ACP synthase | Acetyl-ACP + H+ + Malonyl-[acyl-carrier protein] => acyl carrier protein + Acetoacetyl-ACP + CO2 | cytosol | 2.3.1.41 | (ERR1022298.contigs.RAST.CDS.108 or ERR1022298.contigs.RAST.CDS.887) and ERR1022298.contigs.RAST.CDS.2460 | -
3OAR40: 3-oxoacyl-[acyl-carrier-protein] reductase (n-C4:0) | Acetoacetyl-ACP + H+ + NADPH <=> (3R)-3-Hydroxyacyl-[acyl-carrier protein] + NADP+ | cytosol | 1.1.1.100 | ERR1022298.contigs.RAST.CDS.578 | -
EAR10M11x: 10-methyl-trans-undec-2-enoyl-ACPNAD+ oxidoreductase (A-specific) | 10-methyl-trans-undec-2-enoyl-ACP + H+ + NADH => 10-methyl-undecanoyl-ACP + NAD+ | cytosol | 1.3.1.9 | ERR1022298.contigs.RAST.CDS.3553 | -
EAR120x: enoyl-[acyl-carrier-protein] reductase (NADH) (n-C12:0) | H+ + NADH + trans-Dodec-2-enoyl-[acyl-carrier protein] => Dodecanoyl-ACP (n-C12:0ACP) + NAD+ | cytosol | 1.3.1.9 | ERR1022298.contigs.RAST.CDS.3553 | -
EAR12M13x: 12-methyl-trans-tridec-2-enoyl-ACPNAD+ oxidoreductase (A-specific) | 12-methyl-trans-tridec-2-enoyl-ACP + H+ + NADH => 12-methyl-tridecanoyl-ACP + NAD+ | cytosol | 1.3.1.9 | ERR1022298.contigs.RAST.CDS.3553 | -
EAR140x: enoyl-[acyl-carrier-protein] reductase (NADH) (n-C14:0) | H+ + NADH + trans-Tetradec-2-enoyl-[acyl-carrier protein] => Myristoyl-ACP (n-C14:0ACP) + NAD+ | cytosol | 1.3.1.9 | ERR1022298.contigs.RAST.CDS.3553 | -
EAR14M15x: 14-methyl-trans-pentadec-2-enoyl-ACPNAD+ oxidoreductase (A-specific) | 14-methyl-trans-pentadec-2-enoyl-ACP + H+ + NADH => 14-methyl-pentadecanoyl-ACP + NAD+ | cytosol | 1.3.1.9 | ERR1022298.contigs.RAST.CDS.3553 | -
EAR160x: enoyl-[acyl-carrier-protein] reductase (NADH) (n-C16:0) | H+ + NADH + trans-Hexadec-2-enoyl-[acyl-carrier protein] => NAD+ + Palmitoyl-ACP (n-C16:0ACP) | cytosol | 1.3.1.9 | ERR1022298.contigs.RAST.CDS.3553 | -
EAR180x: enoyl-[acyl-carrier-protein] reductase (NADH) (n-C18:0) | H+ + NADH + trans-octadec-2-enoyl-[acyl-carrier protein] => NAD+ + Octadecanoyl-ACP (n-C18:0ACP) | cytosol | 1.3.1.9 | ERR1022298.contigs.RAST.CDS.3553 | -
EAR40x: enoyl-[acyl-carrier-protein] reductase (NADH) (n-C4:0) | But-2-enoyl-[acyl-carrier protein] + H+ + NADH => Butyryl-ACP (n-C4:0ACP) + NAD+ | cytosol | 1.3.1.9 | ERR1022298.contigs.RAST.CDS.3553 | -
EAR4M5x: 4-methyl-trans-pent-2-enoyl-ACPNAD+ oxidoreductase (A-specific) | 4-methyl-trans-pent-2-enoyl-ACP + H+ + NADH => 4-methyl-pentanoyl-ACP + NAD+ | cytosol | 1.3.1.9 | ERR1022298.contigs.RAST.CDS.3553 | -
EAR60x: enoyl-[acyl-carrier-protein] reductase (NADH) (n-C6:0) | H+ + NADH + trans-Hex-2-enoyl-[acyl-carrier protein] => Hexanoyl-ACP (n-C6:0ACP) + NAD+ | cytosol | 1.3.1.9 | ERR1022298.contigs.RAST.CDS.3553 | -
EAR6M7x: 6-methyl-trans-hept-2-enoyl-ACPNAD+ oxidoreductase (A-specific) | 6-methyl-trans-hept-2-enoyl-ACP + H+ + NADH => 6-methyl-heptanoyl-ACP + NAD+ | cytosol | 1.3.1.9 | ERR1022298.contigs.RAST.CDS.3553 | -
EAR80x: enoyl-[acyl-carrier-protein] reductase (NADH) (n-C8:0) | H+ + NADH + trans-Oct-2-enoyl-[acyl-carrier protein] => NAD+ + Octanoyl-ACP (n-C8:0ACP) | cytosol | 1.3.1.9 | ERR1022298.contigs.RAST.CDS.3553 | -
EAR8M9x: 8-methyl-trans-non-2-enoyl-ACPNAD+ oxidoreductase (A-specific) | 8-methyl-trans-non-2-enoyl-ACP + H+ + NADH => 8-methyl-nonanoyl-ACP + NAD+ | cytosol | 1.3.1.9 | ERR1022298.contigs.RAST.CDS.3553 | -
FACOAL140i: Fatty-Acid- Coenzyme A Ligase (Tetradecanoate) | ATP + CoA + tetradecanoate (n-C14:0) => AMP + Diphosphate + Tetradecanoyl-CoA (n-C14:0CoA) | cytosol | 6.2.1.3 | ERR1022298.contigs.RAST.CDS.378 or ERR1022298.contigs.RAST.CDS.1565 or ERR1022298.contigs.RAST.CDS.2044 or ERR1022298.contigs.RAST.CDS.72 or ERR1022298.contigs.RAST.CDS.2291 | -
FACOAL160i: C160 Fatty Acid Activation | ATP + CoA + Hexadecanoate (n-C16:0) => AMP + Palmitoyl-CoA (n-C16:0CoA) + Diphosphate | cytosol | 6.2.1.3 | ERR1022298.contigs.RAST.CDS.2291 or ERR1022298.contigs.RAST.CDS.72 or ERR1022298.contigs.RAST.CDS.2044 or ERR1022298.contigs.RAST.CDS.1565 or ERR1022298.contigs.RAST.CDS.378 | -
FACOAL161: Fatty-Acid- Coenzyme A Ligase (Hexadecenoate) | ATP + CoA + Hexadecenoate (n-C16:1) <=> AMP + Hexadecenoyl-CoA (n-C16:1CoA) + Diphosphate | cytosol | - | ERR1022298.contigs.RAST.CDS.2044 or ERR1022298.contigs.RAST.CDS.1565 or ERR1022298.contigs.RAST.CDS.2291 or ERR1022298.contigs.RAST.CDS.72 or ERR1022298.contigs.RAST.CDS.378 | -
FACOAL180i: C180 Fatty Acid Activation | ATP + CoA + octadecanoate (n-C18:0) => AMP + Diphosphate + Stearoyl-CoA (n-C18:0CoA) | cytosol | 6.2.1.3 | ERR1022298.contigs.RAST.CDS.2291 or ERR1022298.contigs.RAST.CDS.72 or ERR1022298.contigs.RAST.CDS.2044 or ERR1022298.contigs.RAST.CDS.1565 or ERR1022298.contigs.RAST.CDS.378 | -
FACOAL181i: C181 Fatty Acid Activation | ATP + CoA + octadecenoate (n-C18:1) => AMP + Octadecenoyl-CoA (n-C18:1CoA) + Diphosphate | cytosol | 6.2.1.3 | ERR1022298.contigs.RAST.CDS.2044 or ERR1022298.contigs.RAST.CDS.1565 or ERR1022298.contigs.RAST.CDS.2291 or ERR1022298.contigs.RAST.CDS.72 or ERR1022298.contigs.RAST.CDS.378 | -
FACOALAI15: fatty-acid--CoA ligase (ANTEISO15) | ATP + CoA + Fatty acid (Anteiso-C15:0) <=> fa4coa,Anteiso-C15:0 CoA Anteisopentadecanoyl-CoA + AMP + Diphosphate | cytosol | 6.2.1.3 | ERR1022298.contigs.RAST.CDS.378 or ERR1022298.contigs.RAST.CDS.1565 or ERR1022298.contigs.RAST.CDS.2044 or ERR1022298.contigs.RAST.CDS.72 or ERR1022298.contigs.RAST.CDS.2291 | -
FACOALAI17: fatty-acid--CoA ligase (ANTEISO17) | ATP + CoA + Fatty acid (Anteiso-C17:0) <=> fa12coa,Anteiso-C17:0 CoA Anteisoheptadecanoyl-CoA + AMP + Diphosphate | cytosol | 6.2.1.3 | ERR1022298.contigs.RAST.CDS.378 or ERR1022298.contigs.RAST.CDS.1565 or ERR1022298.contigs.RAST.CDS.2044 or ERR1022298.contigs.RAST.CDS.72 or ERR1022298.contigs.RAST.CDS.2291 | -
FACOALI14: fatty-acid--CoA ligase (ISO14) | ATP + CoA + Fatty acid (Iso-C14:0) <=> AMP + fa1coa,Iso-C14:0 CoA Isotetradecanoyl-CoA + Diphosphate | cytosol | 6.2.1.3 | ERR1022298.contigs.RAST.CDS.72 or ERR1022298.contigs.RAST.CDS.2291 or ERR1022298.contigs.RAST.CDS.1565 or ERR1022298.contigs.RAST.CDS.2044 or ERR1022298.contigs.RAST.CDS.378 | -
FACOALI15: fatty-acid--CoA ligase (ISO15) | ATP + CoA + Fatty acid (Iso-C15:0) <=> AMP + fa3coa,Iso-C15:0 CoA Isopentadecanoyl-CoA + Diphosphate | cytosol | 6.2.1.3 | ERR1022298.contigs.RAST.CDS.378 or ERR1022298.contigs.RAST.CDS.1565 or ERR1022298.contigs.RAST.CDS.2044 or ERR1022298.contigs.RAST.CDS.72 or ERR1022298.contigs.RAST.CDS.2291 | -
FACOALI16: fatty-acid--CoA ligase (ISO16) | ATP + CoA + Fatty acid (iso-C16:0) <=> AMP + fa6coa,Iso-C16:0 CoA Isohexadecanoyl-CoA + Diphosphate | cytosol | 6.2.1.3 | ERR1022298.contigs.RAST.CDS.1565 or ERR1022298.contigs.RAST.CDS.2044 or ERR1022298.contigs.RAST.CDS.72 or ERR1022298.contigs.RAST.CDS.2291 or ERR1022298.contigs.RAST.CDS.378 | -
FACOALI17: fatty-acid--CoA ligase (ISO17) | ATP + CoA + Fatty acid (Iso-C17:0) <=> AMP + fa11coa, Iso-C17:0 CoA Isoheptadecanoyl-CoA + Diphosphate | cytosol | 6.2.1.3 | ERR1022298.contigs.RAST.CDS.378 or ERR1022298.contigs.RAST.CDS.2044 or ERR1022298.contigs.RAST.CDS.1565 or ERR1022298.contigs.RAST.CDS.2291 or ERR1022298.contigs.RAST.CDS.72 | -